FMN biosynthesis in Cuneatibacter caecimuris

Class: Cofactor biosynthesis. Proteins placed by automatic annotation (unreviewed entries).

Sub-pathway: FMN from riboflavin (ATP route)
Step 1 of 1: riboflavin kinase (EC 2.7.1.26); FAD synthase (EC 2.7.7.2). Genes: EV209_2901 (A0A4Q7P0L9)
  riboflavin + ATP = FMN + ADP + H(+) [RHEA:14357]
  FMN + ATP + H(+) = FAD + diphosphate [RHEA:17237]
